L-arginine biosynthesis in Chitinophaga lutea

Class: Amino-acid biosynthesis. Proteins placed by automatic annotation (unreviewed entries).

Sub-pathway: N(2)-acetyl-L-ornithine from L-glutamate
Step 2 of 4: acetylglutamate kinase (EC 2.7.2.8). Genes: argB (EGT74_01940, A0A3N4Q8K2)
  N-acetyl-L-glutamate + ATP = N-acetyl-L-glutamyl 5-phosphate + ADP [RHEA:14629]
Step 3 of 4: N-acetyl-gamma-glutamyl-phosphate reductase (EC 1.2.1.38). Genes: argC (EGT74_01955, A0A3N4PU44)
  N-acetyl-L-glutamate 5-semialdehyde + phosphate + NADP(+) = N-acetyl-L-glutamyl 5-phosphate + NADPH + H(+) [RHEA:21588]

Sub-pathway: carbamoyl phosphate from bicarbonate
Step 1 of 1: carbamoyl-phosphate synthase (glutamine-hydrolyzing) (EC 6.3.5.5). Genes: carA (EGT74_21875, A0A3N4PS79)
  hydrogencarbonate + L-glutamine + 2 ATP + H2O = carbamoyl phosphate + L-glutamate + 2 ADP + phosphate + 2 H(+) [RHEA:18633]
  L-glutamine + H2O = L-glutamate + NH4(+) [RHEA:15889]

Sub-pathway: L-arginine from L-ornithine and carbamoyl phosphate
Step 3 of 3: argininosuccinate lyase (EC 4.3.2.1). Genes: argH (EGT74_01930, A0A3N4PWQ2)
  2-(N(omega)-L-arginino)succinate = fumarate + L-arginine [RHEA:24020]

Not placed at a step:
Member: N-succinylornithine carbamoyltransferase (EC 2.1.3.11). Genes: argF' (EGT74_01945, A0A3N4Q4E3)
  N(2)-succinyl-L-ornithine + carbamoyl phosphate = N(2)-succinyl-L-citrulline + phosphate + H(+) [RHEA:25884]
Other members. Genes: argG (EGT74_01960, A0A3N4QKR7)
